One subsystem of Path2Models BMID000000140952, a genome-scale metabolic model of Desulfotomaculum kuznetsovii (strain DSM 6115 / VKM B-1805 / 17): 11 reactions and 14 genes.
The model assigns no subsystems; reactions are grouped by the KEGG pathway of their KEGG reaction, so a group may be only a fragment of its pathway. Arrows are two-way because the pipeline did not curate directions.

1. ATP:FMN adenylyltransferase, EC 2.7.7.2
   H(+) + ATP + flavin mononucleotide <-> diphosphate(3-) + FAD  (intracellular)
   Genes: Desku_2539 or MetaCyc_GHV4_2580_MONOMER
   KEGG R00161

2. GTP 7,8-8,9-dihydrolase (diphosphate-forming), EC 3.5.4.25
   3 H2O + GTP <-> 2 H(+) + diphosphate(3-) + formate + 2,5-diamino-4-hydroxy-6-(5-phosphonatoribosylamino)pyrimidine(3-)  (intracellular)
   Genes: Desku_1246 or MetaCyc_GHV4_1276_MONOMER
   KEGG R00425

3. 2,5-Diamino-6-hydroxy-4-(5-phosphoribosylamino)-pyrimidine 2-aminohydrolase, EC 3.5.4.26
   H(+) + H2O + 2,5-diamino-4-hydroxy-6-(5-phosphonatoribosylamino)pyrimidine(3-) <-> NH4(+) + 5-amino-6-(5-phospho-D-ribosylamino)uracil  (intracellular)
   Genes: Desku_1244 or MetaCyc_GHV4_1274_MONOMER
   KEGG R03459

4. 5-amino-6-(5-phosphoribitylamino)uracil:NADP+ 1'-oxidoreductase, EC 1.1.1.193
   H(+) + 5-amino-6-(5-phospho-D-ribosylamino)uracil + NADPH <-> 5-amino-6-(5-phospho-D-ribitylamino)uracil + NADP(+)  (intracellular)
   Genes: Desku_1244 or MetaCyc_GHV4_1274_MONOMER
   KEGG R03458

5. R07280, EC 3.1.3.-
   5-amino-6-(D-ribitylamino)uracil + phosphate <-> 5-amino-6-(5-phospho-D-ribitylamino)uracil + H2O  (intracellular)
   KEGG R07280

6. FMNH2:NADP+ oxidoreductase, EC 1.5.1.-, 1.5.1.29, 1.5.1.38, 1.5.1.39
   2 H(+) + flavin mononucleotide + NADPH <-> FMNH2 + NADP(+)  (intracellular)
   Genes: MetaCyc_GHV4_255_MONOMER or MetaCyc_GHV4_1219_MONOMER or MetaCyc_GHV4_2657_MONOMER or MetaCyc_GHV4_3002_MONOMER
   KEGG R05706

7. D-ribulose 5-phosphate formate-lyase (L-3,4-dihydroxybutan-2-one 4-phosphate-forming), EC 4.1.99.12
   H(+) + 1-deoxy-L-glycero-tetrulose 4-phosphate + formate <-> D-ribulose 5-phosphate(2-)  (intracellular)
   Genes: Desku_1246 or MetaCyc_GHV4_1276_MONOMER
   KEGG R07281

8. ATP:riboflavin 5'-phosphotransferase, EC 2.7.1.26
   H(+) + flavin mononucleotide + ADP <-> riboflavin + ATP  (intracellular)
   Genes: Desku_2539 or MetaCyc_GHV4_2580_MONOMER
   KEGG R00549

9. 6,7-Dimethyl-8-(1-D-ribityl)lumazine:6,7-dimethyl-8-(1-D-ribityl)lumazine 2,3-butanediyltransferase, EC 2.5.1.9
   H(+) + riboflavin + 5-amino-6-(D-ribitylamino)uracil <-> H(+) + 2 6,7-dimethyl-8-(1-D-ribityl)lumazine  (intracellular)
   Genes: Desku_1245 or MetaCyc_GHV4_1275_MONOMER
   KEGG R00066

10. 5-amino-6-(D-ribitylamino)uracil butanedionetransferase, EC 2.5.1.78, 2.5.1.9
   H(+) + 6,7-dimethyl-8-(1-D-ribityl)lumazine + 2 H2O + phosphate <-> H(+) + 1-deoxy-L-glycero-tetrulose 4-phosphate + 5-amino-6-(D-ribitylamino)uracil  (intracellular)
   Genes: Desku_1247 or MetaCyc_GHV4_1277_MONOMER
   KEGG R04457

11. CTP:riboflavin 5'-phosphotransferase, EC 2.7.1.161
   H(+) + CDP + flavin mononucleotide <-> riboflavin + CTP(3-)  (intracellular)
   Genes: Desku_2539
   KEGG R08574

Subsystem: Riboflavin metabolism